S-adenosyl-L-methionine biosynthesis in Pseudoponticoccus marisrubri

Class: Amino-acid biosynthesis. Proteins placed by automatic annotation (unreviewed entries).

Sub-pathway: S-adenosyl-L-methionine from L-methionine
Step 1 of 1: methionine adenosyltransferase (EC 2.5.1.6). Genes: metK (AVJ23_08935, A0A0W7WKM4)
  L-methionine + ATP + H2O = S-adenosyl-L-methionine + phosphate + diphosphate [RHEA:21080]
